# Protein modification > phosphorylation > TKL protein kinase superfamily

Organism: Ceratophyllum demersum
Source: MapMan bin assignment (PLAZA 5.0)

Protein modification > phosphorylation > TKL protein kinase superfamily > protein kinase (LRR-I) (2):
CDE02G2068, CDE05G0383

Protein modification > phosphorylation > TKL protein kinase superfamily > LRR-X protein kinase families (12):
CDE08G0189, CDE02G3463, CDE09G1099, CDE02G2827, CDE06G1427, CDE05G1220, CDE07G1081, CDE10G0362, CDE07G1342, CDE05G0795, CDE06G2283, CDE07G2067

Protein modification > phosphorylation > TKL protein kinase superfamily > protein kinase (LRR-XI) (11):
- CDE01G0019
- CDE02G3528
- CDE02G4774
- CDE04G0785
- CDE04G1504
- CDE04G3000
- CDE06G1787
- CDE07G0282
- CDE07G1748
- CDE10G1128
- CDE11G0883

Protein modification > phosphorylation > TKL protein kinase superfamily > protein kinase (LRR-XII) (1):
- CDE01G0129

Protein modification > phosphorylation > TKL protein kinase superfamily > protein kinase (LRR-XIV) (2):
- CDE02G1796
- CDE04G1475

Protein modification > phosphorylation > TKL protein kinase superfamily > protein kinase (LRR-XV) (4):
- CDE10G0021
- CDE05G2818
- CDE05G3191
- CDE07G0586

Protein modification > phosphorylation > TKL protein kinase superfamily > protein kinase (CrlRLK1) (15):
CDE02G1841 CDE02G2252 CDE02G2688 CDE04G0427 CDE04G0493 CDE05G2452 CDE06G1513 CDE06G1823 CDE06G2367 CDE07G1411 CDE07G1596 CDE07G1616 CDE07G1743 CDE09G1014 CDE09G1290

Protein modification > phosphorylation > TKL protein kinase superfamily > protein kinase (DUF26) (4):
CDE06G0977 CDE04G0134 CDE07G1778 CDE06G1051

Protein modification > phosphorylation > TKL protein kinase superfamily > protein kinase (Extensin) (4):
CDE10G1220, CDE05G1713, CDE06G1296, CDE10G1266

Protein modification > phosphorylation > TKL protein kinase superfamily > protein kinase (L-lectin) (24):
CDE02G0722, CDE04G2663, CDE10G0133, CDE02G4167, CDE07G0698, CDE02G1278, CDE06G0090, CDE02G0901, CDE02G4697, CDE09G0780, CDE06G2037, CDE02G0174, CDE04G2423, CDE09G1207, CDE07G1869, CDE02G4448, CDE07G1876, CDE09G0102, CDE09G1180, CDE02G1585, CDE02G0145, CDE11G0017, CDE09G0043, CDE04G3495

Protein modification > phosphorylation > TKL protein kinase superfamily > protein kinase (LRR-II) (7):
CDE06G2740, CDE05G2201, CDE02G0290, CDE10G0646, CDE08G0170, CDE02G3471, CDE01G0616

Protein modification > phosphorylation > TKL protein kinase superfamily > protein kinase (LRK10-1-like) (3):
CDE06G0453, CDE12G0253, CDE02G2626

Protein modification > phosphorylation > TKL protein kinase superfamily > protein kinase (LysM) (5):
- CDE04G1550
- CDE05G3173
- CDE06G1255
- CDE11G0609
- CDE11G0654

Protein modification > phosphorylation > TKL protein kinase superfamily > protein kinase (PERK) (1):
CDE05G3627

Protein modification > phosphorylation > TKL protein kinase superfamily > protein kinase (RKF3) (2):
CDE02G2276 CDE08G1679

Protein modification > phosphorylation > TKL protein kinase superfamily > G-Lectin protein kinase families (4):
- CDE03G0410
- CDE05G3528
- CDE12G0701
- CDE01G0831

Protein modification > phosphorylation > TKL protein kinase superfamily > protein kinase (WAK/WAKL) (3):
CDE02G2144, CDE02G4240, CDE01G0518

Protein modification > phosphorylation > TKL protein kinase superfamily > protein kinase (Crinkly-like) (3):
CDE06G0783, CDE07G1309, CDE08G0362

Protein modification > phosphorylation > TKL protein kinase superfamily > URK kinase families (5):
- CDE04G2834
- CDE07G1720
- CDE10G0728
- CDE10G1167
- CDE12G0160

Protein modification > phosphorylation > TKL protein kinase superfamily > protein kinase (LRR-III) (32):
- CDE01G0738
- CDE02G0426
- CDE02G0776
- CDE02G3466
- CDE02G4635
- CDE03G0293
- CDE04G1351
- CDE04G2404
- CDE04G2786
- CDE04G3398
- CDE04G3541
- CDE05G0665
- CDE05G1100
- CDE05G3175
- CDE06G0079
- CDE06G0429
- CDE06G0469
- CDE06G0570
- CDE06G1253
- CDE06G1939
- CDE06G2789
- CDE06G2806
- CDE07G0173
- CDE07G0256
- CDE07G1074
- CDE07G1292
- CDE07G1549
- CDE08G1302
- CDE08G1338
- CDE09G0024
- CDE09G1269
- CDE10G0884

Protein modification > phosphorylation > TKL protein kinase superfamily > protein kinase (MAP3K-RAF) (41):
- CDE04G3373
- CDE06G1333
- CDE07G1898
- CDE06G0393
- CDE06G1015
- CDE03G0309
- CDE04G1150
- CDE09G0889
- CDE05G1421
- CDE07G0214
- CDE06G0109
- CDE05G0864
- CDE06G2674
- CDE06G1406
- CDE07G0367
- CDE10G0116
- CDE02G1165
- CDE04G3393
- CDE04G0303
- CDE06G2807
- CDE02G3306
- CDE04G3703
- CDE03G0065
- CDE07G0167
- CDE07G0248
- CDE05G2701
- CDE02G2518
- CDE02G1712
- CDE08G0694
- CDE04G3311
- CDE04G3350
- CDE06G2026
- CDE07G1656
- CDE09G0310
- CDE02G0483
- CDE08G1229
- CDE05G0920
- CDE05G2901
- CDE10G0997
- CDE10G0768
- CDE06G0763

Protein modification > phosphorylation > TKL protein kinase superfamily > MLK protein kinase families (3):
CDE02G3287, CDE02G3525, CDE04G3413

Protein modification > phosphorylation > TKL protein kinase superfamily > protein kinase (PERK-related) (3):
CDE02G1211, CDE02G1444, CDE06G1361

Protein modification > phosphorylation > TKL protein kinase superfamily > receptor-like protein kinase (RLCK-II) (3):
CDE04G2696, CDE06G1962, CDE07G1141

Protein modification > phosphorylation > TKL protein kinase superfamily > receptor-like protein kinase (RLCK-IV) (4):
CDE04G0623, CDE06G0446, CDE06G1825, CDE08G0064

Protein modification > phosphorylation > TKL protein kinase superfamily > receptor-like protein kinase (RLCK-V) (8):
CDE02G3352, CDE09G0483, CDE08G0122, CDE02G2711, CDE02G2375, CDE08G1639, CDE02G0613, CDE05G3291

Protein modification > phosphorylation > TKL protein kinase superfamily > receptor-like protein kinase (RLCK-VI) (6):
- CDE02G1058
- CDE02G2874
- CDE05G1072
- CDE05G2131
- CDE05G2689
- CDE05G3406

Protein modification > phosphorylation > TKL protein kinase superfamily > RLCK-VII receptor-like protein kinase families (32):
CDE04G0890, CDE04G0158, CDE02G1930, CDE04G1462, CDE02G0005, CDE06G2838, CDE09G0287, CDE04G1131, CDE06G1101, CDE08G1134, CDE04G2974, CDE01G0482, CDE01G0275, CDE06G1384, CDE02G4130, CDE05G2084, CDE07G1008, CDE07G2040, CDE02G2815, CDE02G0570, CDE06G0879, CDE05G1439, CDE05G2294, CDE02G3968, CDE11G1224,
CDE08G1225, CDE05G1981, CDE05G0044, CDE05G0291, CDE09G0740, CDE07G1770, CDE04G3776

Protein modification > phosphorylation > TKL protein kinase superfamily > RLCK-VIII receptor-like protein kinase families (4):
- CDE01G0524
- CDE05G3026
- CDE08G0145
- CDE11G0259

Protein modification > phosphorylation > TKL protein kinase superfamily > RLCK-IX receptor-like protein kinase families (15):
- CDE05G2586
- CDE04G2060
- CDE05G1402
- CDE02G0879
- CDE07G1316
- CDE11G0581
- CDE02G1530
- CDE05G2871
- CDE05G1800
- CDE04G3235
- CDE12G0783
- CDE06G2806
- CDE02G2888
- CDE02G2368
- CDE05G3036

Protein modification > phosphorylation > TKL protein kinase superfamily > protein kinase (LRR-IV) (3):
CDE12G0892 CDE04G0083 CDE09G0942

Protein modification > phosphorylation > TKL protein kinase superfamily > receptor-like protein kinase (RLCK-X) (2):
- CDE05G1700
- CDE02G0863

Protein modification > phosphorylation > TKL protein kinase superfamily > receptor-like protein kinase (RLCK-XI) (4):
CDE02G1614 CDE02G3927 CDE02G2657 CDE02G3712

Protein modification > phosphorylation > TKL protein kinase superfamily > receptor-like protein kinase (RLCK-XII) (7):
CDE02G1787 CDE02G2453 CDE02G4306 CDE05G2976 CDE09G0021 CDE09G0811 CDE11G0075

Protein modification > phosphorylation > TKL protein kinase superfamily > receptor-like protein kinase (RLCK-XIII) (3):
- CDE02G0585
- CDE04G0304
- CDE12G0775

Protein modification > phosphorylation > TKL protein kinase superfamily > receptor-like protein kinase (RLCK-XV) (2):
- CDE01G0419
- CDE12G0143

Protein modification > phosphorylation > TKL protein kinase superfamily > protein kinase (LRR-V) (7):
- CDE04G0812
- CDE05G1633
- CDE07G0375
- CDE07G0083
- CDE05G3186
- CDE06G1424
- CDE06G2079

Protein modification > phosphorylation > TKL protein kinase superfamily > LRR-VI protein kinase families (16):
- CDE04G2733
- CDE04G2449
- CDE07G0458
- CDE08G0612
- CDE06G0913
- CDE10G0952
- CDE06G0330
- CDE10G0976
- CDE10G1074
- CDE09G0535
- CDE08G0438
- CDE02G3358
- CDE10G0667
- CDE04G1580
- CDE04G0780
- CDE10G0452

Protein modification > phosphorylation > TKL protein kinase superfamily > protein kinase (LRR-VII) (8):
CDE01G0433 CDE02G2747 CDE04G2090 CDE05G1118 CDE05G1765 CDE09G1171 CDE09G1388 CDE12G0379

Protein modification > phosphorylation > TKL protein kinase superfamily > LRR-VIII protein kinase families (10):
CDE04G2853, CDE06G2284, CDE10G0561, CDE02G4532, CDE12G0942, CDE02G3675, CDE12G0147, CDE05G2074, CDE06G0863, CDE04G2889

Protein modification > phosphorylation > TKL protein kinase superfamily > protein kinase (LRR-IX) (8):
- CDE04G2790
- CDE04G3744
- CDE11G1242
- CDE06G2315
- CDE05G0842
- CDE06G1152
- CDE02G0200
- CDE12G0649

Identifier: 18.4.1
Parent bin: Protein modification > phosphorylation
Child terms with annotated genes: Protein modification > phosphorylation > TKL protein kinase superfamily > protein kinase (LRR-I) (2); Protein modification > phosphorylation > TKL protein kinase superfamily > LRR-X protein kinase families (12); Protein modification > phosphorylation > TKL protein kinase superfamily > protein kinase (LRR-XI) (11); Protein modification > phosphorylation > TKL protein kinase superfamily > protein kinase (LRR-XII) (1); Protein modification > phosphorylation > TKL protein kinase superfamily > protein kinase (LRR-XIV) (2); Protein modification > phosphorylation > TKL protein kinase superfamily > protein kinase (LRR-XV) (4); Protein modification > phosphorylation > TKL protein kinase superfamily > protein kinase (CrlRLK1) (15); Protein modification > phosphorylation > TKL protein kinase superfamily > protein kinase (DUF26) (4); Protein modification > phosphorylation > TKL protein kinase superfamily > protein kinase (Extensin) (4); Protein modification > phosphorylation > TKL protein kinase superfamily > protein kinase (L-lectin) (24); Protein modification > phosphorylation > TKL protein kinase superfamily > protein kinase (LRR-II) (7); Protein modification > phosphorylation > TKL protein kinase superfamily > protein kinase (LRK10-1-like) (3); Protein modification > phosphorylation > TKL protein kinase superfamily > protein kinase (LysM) (5); Protein modification > phosphorylation > TKL protein kinase superfamily > protein kinase (PERK) (1); Protein modification > phosphorylation > TKL protein kinase superfamily > protein kinase (RKF3) (2); Protein modification > phosphorylation > TKL protein kinase superfamily > G-Lectin protein kinase families (4); Protein modification > phosphorylation > TKL protein kinase superfamily > protein kinase (WAK/WAKL) (3); Protein modification > phosphorylation > TKL protein kinase superfamily > protein kinase (Crinkly-like) (3); Protein modification > phosphorylation > TKL protein kinase superfamily > URK kinase families (5); Protein modification > phosphorylation > TKL protein kinase superfamily > protein kinase (LRR-III) (32); Protein modification > phosphorylation > TKL protein kinase superfamily > protein kinase (MAP3K-RAF) (41); Protein modification > phosphorylation > TKL protein kinase superfamily > MLK protein kinase families (3); Protein modification > phosphorylation > TKL protein kinase superfamily > protein kinase (PERK-related) (3); Protein modification > phosphorylation > TKL protein kinase superfamily > receptor-like protein kinase (RLCK-II) (3); Protein modification > phosphorylation > TKL protein kinase superfamily > receptor-like protein kinase (RLCK-IV) (4); Protein modification > phosphorylation > TKL protein kinase superfamily > receptor-like protein kinase (RLCK-V) (8); Protein modification > phosphorylation > TKL protein kinase superfamily > receptor-like protein kinase (RLCK-VI) (6); Protein modification > phosphorylation > TKL protein kinase superfamily > RLCK-VII receptor-like protein kinase families (32); Protein modification > phosphorylation > TKL protein kinase superfamily > RLCK-VIII receptor-like protein kinase families (4); Protein modification > phosphorylation > TKL protein kinase superfamily > RLCK-IX receptor-like protein kinase families (15); Protein modification > phosphorylation > TKL protein kinase superfamily > protein kinase (LRR-IV) (3); Protein modification > phosphorylation > TKL protein kinase superfamily > receptor-like protein kinase (RLCK-X) (2); Protein modification > phosphorylation > TKL protein kinase superfamily > receptor-like protein kinase (RLCK-XI) (4); Protein modification > phosphorylation > TKL protein kinase superfamily > receptor-like protein kinase (RLCK-XII) (7); Protein modification > phosphorylation > TKL protein kinase superfamily > receptor-like protein kinase (RLCK-XIII) (3); Protein modification > phosphorylation > TKL protein kinase superfamily > receptor-like protein kinase (RLCK-XV) (2); Protein modification > phosphorylation > TKL protein kinase superfamily > protein kinase (LRR-V) (7); Protein modification > phosphorylation > TKL protein kinase superfamily > LRR-VI protein kinase families (16); Protein modification > phosphorylation > TKL protein kinase superfamily > protein kinase (LRR-VII) (8); Protein modification > phosphorylation > TKL protein kinase superfamily > LRR-VIII protein kinase families (10); Protein modification > phosphorylation > TKL protein kinase superfamily > protein kinase (LRR-IX) (8)
